Pentose and glucuronate interconversion in Pradoshia eiseniae

Class: Carbohydrate metabolism. Proteins placed by automatic annotation (unreviewed entries).

Member: mannonate dehydratase (EC 4.2.1.8). Genes: uxuA (CYL18_05155, A0A2S7N1V8)
  D-mannonate = 2-dehydro-3-deoxy-D-gluconate + H2O [RHEA:20097]
Member: glucuronate isomerase (EC 5.3.1.12). Genes: uxaC (CYL18_07535, A0A2S7N175), uxaC (CYL18_05150, A0A2S7N1M8)
  aldehydo-D-galacturonate = keto-D-tagaturonate [RHEA:27702]
  D-glucuronate = D-fructuronate [RHEA:13049]
